Organism: Trueperella bernardiae. Proteins placed by automatic annotation (unreviewed entries).

Sub-pathway: beta-alanine from L-aspartate
Step 1 of 1: aspartate 1-decarboxylase (EC 4.1.1.11). Genes: panD (AQZ59_00783, A0A0W1KKC8)
  L-aspartate + H(+) = beta-alanine + CO2 [RHEA:19497]

Sub-pathway: (R)-pantothenate from (R)-pantoate and beta-alanine
Step 1 of 1: pantoate--beta-alanine ligase (AMP-forming) (EC 6.3.2.1). Genes: panC (AQZ59_00782, A0A0W1KJM7)
  (R)-pantoate + beta-alanine + ATP = (R)-pantothenate + AMP + diphosphate + H(+) [RHEA:10912]

Pathway: (R)-pantothenate biosynthesis (cofactor biosynthesis) in Trueperella bernardiae.
